Organism: Homo sapiens

Components:
PPP2R5A (Serine/threonine-protein phosphatase 2A 56 kDa regulatory subunit alpha isoform, UniProt Q15172)
ARHGEF2 (Rho guanine nucleotide exchange factor 2, UniProt Q92974)
DEPP1 (Protein DEPP1, UniProt Q9NTK1)

hu.MAP: huMAP3_09576.1
Evidence: machine learning method evidence used in automatic assertion (ECO:0008004)

Complex: Predicted complex ARHGEF2-DEPP1-PPP2R5A
Complex Portal accession: CPX-23241